MapMan bin: Cellular respiration > oxidative phosphorylation > NADH dehydrogenase complex > non-core modules > component NDUFC2
Species: Brassica rapa
Database: MapMan bin assignment (PLAZA 5.0)
Identifier: 2.4.1.4.7
Parent bin: Cellular respiration > oxidative phosphorylation > NADH dehydrogenase complex > non-core modules

Genes assigned to this bin (3):
- BraA03t14308Z
- BraA01t01132Z
- BraA08t33453Z
